Integrated stress response (ISR) signaling pathway - Halosimplex rubrum
KEGG pathway hrr04156
Organism: Halosimplex rubrum (Prokaryotes > Archaea > Methanobacteriota > Halosimplex)
Projected from a reference pathway through KEGG orthologs, so not all of it need apply to this organism.
Class: Cellular Processes > Cell growth and death

[Genes]
* HZS55_20055: translation initiation factor IF-2 subunit alpha [K03237]
* HZS55_10060: translation initiation factor IF-2 subunit beta [K03238]
* HZS55_03035: translation initiation factor IF-2 subunit gamma [K03242]
* HZS55_10615: tRNA-Met [K14230]
* HZS55_13910: tRNA-Met [K14230]
* HZS55_19225: tRNA-Met [K14230]
* HZS55_20365: tRNA-Ile [K14230]
* dnaK (HZS55_20075): molecular chaperone DnaK [K04043]
* HZS55_02555: TCP-1/cpn60 chaperonin family protein [K04077; EC 5.6.1.7]
* HZS55_03330: TCP-1/cpn60 chaperonin family protein [K04077; EC 5.6.1.7]
* HZS55_08530: thermosome subunit [K04077; EC 5.6.1.7]
* HZS55_16515: thermosome subunit [K04077; EC 5.6.1.7]
